EMBL GEMs Photobacterium gaetbulicola Gung47: Glyoxylate Metabolism
Organism: Photobacterium gaetbulicola Gung47
4 reactions and 4 genes.
The model file names no subsystems; reactions are grouped by the subsystem or pathway that their identifiers have in BiGG, VMH, KEGG or MetaCyc, so a group may be only a fragment of its pathway.

1. Glyoxalate carboligase (GLXCL), EC 4.1.1.47
   2 Glyoxylate + H+ → 2-Hydroxy-3-oxopropanoate + CO2  (cytosol)
   Genes: WP_044621614.1

2. Glycerate kinase (GLYCK), EC 2.7.1.31
   ATP + (R)-Glycerate → 3-Phospho-D-glycerate + ADP + H+  (cytosol)
   Genes: WP_044621611.1 or WP_044622463.1

3. Glycolate dehydrogenase (NAD) (GLYCLTDx), EC 1.1.1.79
   Glyoxylate + H+ + NADH → Glycolate + NAD+  (cytosol)
   Genes: WP_044622096.1

4. Glycolate dehydrogenase (NADP) (GLYCLTDy), EC 1.1.1.79
   Glyoxylate + H+ + NADPH → Glycolate + NADP+  (cytosol)
   Genes: WP_044622096.1

Genes: WP_044621614.1, WP_044621611.1, WP_044622463.1, WP_044622096.1